Pathway: Pentose and glucuronate interconversions - Thermus scotoductus
KEGG pathway tsc00040
Organism: Thermus scotoductus (Prokaryotes > Bacteria > Deinococcota > Thermus)
Derived from the reference map by orthology, which does not show that the pathway is active here.
Class: Metabolism > Carbohydrate metabolism

Reactions:
- L-Gulonate <=> D-Fructuronate. L-Gulonate + NAD+ <=> D-Fructuronate + NADH + H+ (R10848, EC 1.1.1.380). Catalysed by L-gulonate 5-dehydrogenase: TSC_c17790.
- 2,5-Dioxopentanoate => 2-Oxoglutarate. 2,5-Dioxopentanoate + NAD+ + H2O <=> 2-Oxoglutarate + NADH + H+ (R11768, EC 1.2.1.-). Catalysed by alpha-ketoglutaric semialdehyde dehydrogenase: TSC_c13390.
- D-Ribulose 5-phosphate <=> D-Xylulose 5-phosphate (R01529, EC 5.1.3.1). Catalysed by ribulose-phosphate 3-epimerase: rpe (TSC_c19970).
- D-Ribulose 1-phosphate <=> Glycerone phosphate + Glycolaldehyde (R12696, EC 4.1.2.17). Catalysed by L-fuculose-phosphate aldolase: TSC_c04250.
